# Glycerolipid metabolism - Gluconobacter albidus
KEGG pathway gal00561
Organism: Gluconobacter albidus (Prokaryotes > Bacteria > Alphaproteobacteria > Gluconobacter)
The steps and any description are KEGG's general ones. This genome's genes are matched to them by orthology.
Class: Metabolism > Lipid metabolism

Reactions:
  1-Acyl-sn-glycerol 3-phosphate => Phosphatidate. Phosphatidate + CoA <=> 1-Acyl-sn-glycerol 3-phosphate + Acyl-CoA (R02241, EC 2.3.1.51). Catalysed by 1-acyl-sn-glycerol-3-phosphate acyltransferase: A0U94_08460.
  Glycerol => sn-Glycerol 3-phosphate. ATP + Glycerol <=> ADP + sn-Glycerol 3-phosphate (R00847, EC 2.7.1.30). Catalysed by glycerol kinase: A0U94_04545.
  Acyl phosphate + sn-Glycerol 3-phosphate => 1-Acyl-sn-glycerol 3-phosphate. Acyl phosphate + sn-Glycerol 3-phosphate <=> 1-Acyl-sn-glycerol 3-phosphate + Orthophosphate (R12241, EC 2.3.1.275). Catalysed by acyl phosphate:glycerol-3-phosphate acyltransferase: A0U94_13880.
  D-Glycerate => 2-Phospho-D-glycerate. D-Glycerate + ATP <=> 2-Phospho-D-glycerate + ADP (R08572, EC 2.7.1.165). Catalysed by glycerate 2-kinase: A0U94_04895.
  Glycerol <=> D-Glyceraldehyde. Glycerol + NADP+ <=> D-Glyceraldehyde + NADPH + H+ (R01041, EC 1.1.1.2). Catalysed by alcohol dehydrogenase (NADP+): A0U94_00080.
  Acyl-[acyl-carrier protein] => Acyl phosphate. Acyl-[acyl-carrier protein] + Orthophosphate <=> Acyl phosphate + Acyl-carrier protein (R12240, EC 2.3.1.274). Catalysed by phosphate acyltransferase: A0U94_07580.
